Transport, Outer Membrane in Dermatophilus congolensis DSM 44180 NBRC 105199
Subsystem of EMBL GEMs Dermatophilus congolensis DSM 44180 NBRC 105199, a genome-scale metabolic model of Dermatophilus congolensis DSM 44180 NBRC 105199. It holds 14 reactions and 2 genes.
The model file names no subsystems; reactions are grouped by the subsystem or pathway that their identifiers have in BiGG, VMH, KEGG or MetaCyc, so a group may be only a fragment of its pathway.

reaction | equation | compartment | EC | gene rule | PMID
2-oxobutanoate transport via diffusion (extracellular to periplasm) | 2-Oxobutanoate [extracellular space] <=> 2-Oxobutanoate [periplasm] | several | - | CKV89_RS11150 | -
3,4DHBZt2 | 3,4-Dihydroxybenzoate [extracellular space] <=> 3,4-Dihydroxybenzoate [periplasm] | several | - | - | -
4-Hydroxybenzoate transport (extracellular) | 4-Hydroxybenzoate [extracellular space] <=> 4-Hydroxybenzoate [periplasm] | several | - | CKV89_RS11150 | -
N-acetylneuraminate transport via diffusion (extracellular to periplasm) | N-Acetylneuraminate [extracellular space] <=> N-Acetylneuraminate [periplasm] | several | - | - | -
Benzoate transport via diffusion (extracellular to periplasm) | Benzoate [extracellular space] <=> Benzoate [periplasm] | several | - | CKV89_RS11150 | -
Catechol transport via diffusion  extracellular to periplasm | Catechol [extracellular space] <=> Catechol [periplasm] | several | - | - | -
Deoxyadenosine transport via diffusion (extracellular to periplasm) | Deoxyadenosine [extracellular space] <=> Deoxyadenosine [periplasm] | several | - | - | -
Guanine transport via diffusion (extracellular to periplasm) | Guanine [extracellular space] <=> Guanine [periplasm] | several | - | CKV89_RS11150 | -
4-hydroxyphenylacetate transport via diffusion (extracellular to periplasm) | 4-Hydroxyphenylacetate [extracellular space] <=> 4-Hydroxyphenylacetate [periplasm] | several | - | CKV89_RS03620 | -
Isobutyrate transport via diffusion (extracellular to periplasm) | Isobutyrate [extracellular space] <=> Isobutyrate [periplasm] | several | - | CKV89_RS11150 | -
Oxalate:Formate antiporter (extracellular to periplasm) | Oxalate [extracellular space] <=> Oxalate [periplasm] | several | - | CKV89_RS11150 | -
Protoheme transport irreversible out via diffusion (periplasm to extracellular) | Protoheme [periplasm] => Protoheme [extracellular space] | several | - | - | -
Toluene  outer membrane porin transport | Toluene [extracellular space] <=> Toluene [periplasm] | several | - | CKV89_RS11150 | -
Tetradecenoate transport via facilitated irreversible diffusion (extracellular to periplasm) | Tetradecenoate (n-C14:1) [extracellular space] => Tetradecenoate (n-C14:1) [periplasm] | several | - | - | -